Galactosylcyclitol biosynthesis

Organism: Lupinus angustifolius
Source: Plant Reactome R-LAN-1119341; GO: carbohydrate derivative biosynthetic process (GO:1901137)

Inferred computationally, by protein orthology, from the curated rice pathway; names of forms and residue numbers follow that pathway's proteins.

Part of: Secondary metabolism

Steps (the source gives no order):

Step 1. D-ononitol+galactinol->D-galactosylononitol+myo-inositol
Equation: D-ononitol + galactinol -> D-galactosylononitol + myo-inositol
Takes place in: cytosol
Where:
  galactinol = alpha-D-galactosyl-(1->3)-1D-myo-inositol

Step 2. D-pinitol+galactinol->galactopinitol A+myo-inositol
Equation: D-pinitol + galactinol -> galactopinitol A + myo-inositol
Takes place in: cytosol
Enzyme or catalyst: galactosyltransferase family, hexosyltransferase activity (EC 2.4.1)
Where:
  galactosyltransferase family = any of LOC109358854, Homologues of galactosyltransferase (LOC_OS02G35870.1), Homologues of galactosyltransferase family protein (LOC_OS08G03670.1)
  Homologues of galactosyltransferase (LOC_OS02G35870.1) = any of LOC109360025, LOC109327087, LOC109356117
  Homologues of galactosyltransferase family protein (LOC_OS08G03670.1) = any of LOC109343504, LOC109362618

Genes (6): LOC109327087, LOC109343504, LOC109356117, LOC109358854, LOC109360025, LOC109362618